MapMan bin: Vesicle trafficking > post-Golgi trafficking > vesicle tethering > TRAPP-II complex-specific components
Species: Saccharum spontaneum
Database: MapMan bin assignment (PLAZA 5.0)
Identifier: 22.3.4.6
Parent bin: Vesicle trafficking > post-Golgi trafficking > vesicle tethering
Child terms with annotated genes: Vesicle trafficking > post-Golgi trafficking > vesicle tethering > TRAPP-II complex-specific components > component TRS120/VAN4 (3); Vesicle trafficking > post-Golgi trafficking > vesicle tethering > TRAPP-II complex-specific components > component TRS130/CLUB (6); Vesicle trafficking > post-Golgi trafficking > vesicle tethering > TRAPP-II complex-specific components > component TRAPPC2L (2); Vesicle trafficking > post-Golgi trafficking > vesicle tethering > TRAPP-II complex-specific components > component TRAPPC13 (3); Vesicle trafficking > post-Golgi trafficking > vesicle tethering > TRAPP-II complex-specific components > plant-specific component TRIPP (5)

Vesicle trafficking > post-Golgi trafficking > vesicle tethering > TRAPP-II complex-specific components > component TRS120/VAN4 (3):
Sspon.05G0007630-1A Sspon.05G0007630-2C Sspon.05G0007620-2D

Vesicle trafficking > post-Golgi trafficking > vesicle tethering > TRAPP-II complex-specific components > component TRS130/CLUB (6):
Sspon.02G0028410-1A, Sspon.02G0028410-2B, Sspon.02G0028410-3D, Sspon.02G0043930-1B, Sspon.02G0043930-2C, Sspon.02G0043930-3D

Vesicle trafficking > post-Golgi trafficking > vesicle tethering > TRAPP-II complex-specific components > component TRAPPC2L (2):
Sspon.02G0048760-1C, Sspon.02G0048760-2D

Vesicle trafficking > post-Golgi trafficking > vesicle tethering > TRAPP-II complex-specific components > component TRAPPC13 (3):
Sspon.01G0020620-1A, Sspon.01G0020620-2B, Sspon.01G0020620-3C

Vesicle trafficking > post-Golgi trafficking > vesicle tethering > TRAPP-II complex-specific components > plant-specific component TRIPP (5):
Sspon.02G0027250-2B, Sspon.02G0027250-3C, Sspon.02G0027250-1A, Sspon.02G0027250-4D, Sspon.06G0006680-2B
